RNA polymerase in Azoarcus KH32C

Genome GCF_000349945.1 (Betaproteobacteria); 8 of 16 orthologous groups present.

- RpoA, DNA-directed RNA polymerase, alpha subunit/40 kD subunit (COG0202): AZKH_RS19700 (WP_015437560.1, 326 aa)
- RpoB, DNA-directed RNA polymerase, beta subunit/140 kD subunit (COG0085): AZKH_RS19860 (WP_015437591.1, 1377 aa)
- RpoC, DNA-directed RNA polymerase, beta' subunit/160 kD subunit (COG0086): AZKH_RS19855 (WP_015437590.1, 1409 aa)
- RpoD, DNA-directed RNA polymerase, sigma subunit (sigma70/sigma32) (COG0568): AZKH_RS06195 (WP_015434893.1, 663 aa), AZKH_RS17465 (WP_015437115.1, 311 aa), AZKH_RS17980 (WP_015437216.1, 281 aa)
- RpoE, DNA-directed RNA polymerase specialized sigma subunit, sigma24 family (COG1595): AZKH_RS04295 (WP_015434515.1, 211 aa), AZKH_RS05045 (WP_015434664.1, 166 aa), AZKH_RS08225 (WP_015435288.1, 242 aa), AZKH_RS14070 (WP_015436451.1, 199 aa), AZKH_RS15565 (WP_015436743.1, 153 aa), AZKH_RS17155 (WP_070099069.1, 189 aa)
- RpoN, DNA-directed RNA polymerase specialized sigma subunit, sigma54 homolog (COG1508): AZKH_RS13025 (WP_015436246.1, 480 aa), AZKH_RS21445 (WP_015437902.1, 477 aa)
- RpoZ, DNA-directed RNA polymerase, subunit K/omega (COG1758): AZKH_RS01465 (WP_015433947.1, 71 aa)
- FliA, DNA-directed RNA polymerase specialized sigma subunit (COG1191): AZKH_RS17375 (WP_041656335.1, 258 aa)
Not found in this genome: RpoE (COG3343), RpoEps (COG5503), RpoF (COG1460), RPB5 (COG2012), RPB7 (COG1095), RPB9 (COG1594), RPB11 (COG1761), RPC10 (COG1996)
